A KEGG organism pathway
Organism: Carya illinoinensis (pecan) (Eukaryotes > Plants > Eudicots > Walnut family)
The steps and any description are KEGG's general ones. This genome's genes are matched to them by orthology.

Interactions and regulation (reference wiring, genes placed by orthology)
122291795 [NCBP1] binds 122304033 [NCBP2]/122307507 [NCBP2] and 122280751 [UPF1].
122304321 [NUDT21]/122303233 [NUDT21]/122307928 [NUDT21] binds 122281179 [CPSF6_7]/122290200 [CPSF6_7]/122309472 [CPSF6_7].
122302489 [CLP1]/122307614 [CLP1] binds 122279136 [PCF11]/122275815 [PCF11]/122278774 [PCF11].
The complex of 122313398 [CPSF3]/122313399 [CPSF3] + 122303253 [CPSF2] + 122307008 [CPSF1] + 122276188 [CPSF4]/122279008 [CPSF4]/122291792 [CPSF4] binds the complex of 122292020 [PFS2]/122294320 [PFS2] + 122302625 [WDR82]/122274768 [WDR82] + 122277103 [PPP1C] group (122277103 [PPP1C], 122300691 [PPP1C], 122281218 [PPP1C], 122301442 [PPP1C], 122317127 [PPP1C], 122319071 [PPP1C], 122291525 [PPP1C], 122275674 [PPP1C], 122294364 [PPP1C]) + 122295346 [SSU72].
122276633 [SYMPK]/122299223 [SYMPK] binds the complex of 122289918 [CSTF1] + 122297306 [CSTF2]/122299500 [CSTF2] + 122299345 [CSTF3].
122276552 [MSI] group (122276552 [MSI], 122276656 [MSI], 122279663 [MSI], 122300650 [MSI], 122281754 [MSI], 122315928 [MSI], 122290476 [MSI], 122305377 [MSI], 122305460 [MSI], 122305524 [MSI], 122306061 [MSI], 122306138 [MSI], 122319082 [MSI]) binds 122296036 [PABPC] group (122296036 [PABPC], 122311070 [PABPC], 122297290 [PABPC], 122299057 [PABPC], 122299237 [PABPC], 122301591 [PABPC], 122275369 [PABPC]).
122300978 [ETF1]/122307262 [ETF1] binds the complex of 122280751 [UPF1] + 122289800 [UPF2] + 122309967 [UPF3]/122313220 [UPF3]/122302397 [UPF3].
The complex of 122280751 [UPF1] + 122289800 [UPF2] + 122309967 [UPF3]/122313220 [UPF3]/122302397 [UPF3] binds 122299157 [ERF3].
122299157 [ERF3] binds 122296036 [PABPC] group.
122309982 [SMG1] binds 122310616 [PPP2C] group (122310616 [PPP2C], 122278971 [PPP2C], 122313409 [PPP2C], 122290857 [PPP2C], 122294158 [PPP2C], 122300446 [PPP2R3], 122315773 [PPP2R3], 122305357 [PPP2R3], 122306054 [PPP2R3], 122313193 [PPP2R5], 122302699 [PPP2R5], 122303776 [PPP2R5], 122317492 [PPP2R5], 122318453 [PPP2R5], 122307357 [PPP2R5], 122307402 [PPP2R5], 122275760 [PPP2R5]) and 122291229 [SMG7]/122275775 [SMG7]/122293247 [SMG7].
122309982 [SMG1] activates 122280751 [UPF1] by phosphorylation and binding.
122291229 [SMG7]/122275775 [SMG7]/122293247 [SMG7] binds 122280751 [UPF1].
122315642 [HBS1]/122319382 [HBS1] binds 122300266 [PELO].

Genes
122291795: nuclear cap-binding protein subunit 1 [K12882]
122304033: nuclear cap-binding protein subunit 2-like [K12883]
122307507: nuclear cap-binding protein subunit 2-like isoform X1 [K12883]
122309967: regulator of nonsense transcripts UPF3-like isoform X1 [K14328]
122313220: regulator of nonsense transcripts UPF3-like isoform X1 [K14328]
122302397: regulator of nonsense transcripts UPF3 isoform X1 [K14328]
122295184: RNA-binding protein Y14-like [K12876]
122293035: RNA-binding protein Y14-like [K12876]
122294223: protein mago nashi homolog [K12877]
122314263: eukaryotic initiation factor 4A-3 [K13025; EC 5.6.2.7]
122286298: histone deacetylase complex subunit SAP18-like [K14324]
122289638: histone deacetylase complex subunit SAP18-like [K14324]
122311243: pinin [K13114]
122303572: apoptotic chromatin condensation inducer in the nucleus-like isoform X1 [K12875]
122289751: serine/arginine-rich splicing factor SR45-like isoform X1 [K14325]
122301388: THO complex subunit 4B-like isoform X1 [K12881]
122302900: THO complex subunit 4D-like [K12881]
122290636: THO complex subunit 4A-like [K12881]
122291989: THO complex subunit 4A [K12881]
122307272: THO complex subunit 4D-like isoform X1 [K12881]
122294309: THO complex subunit 4A-like isoform X1 [K12881]
122275063: DEAD-box ATP-dependent RNA helicase 38 [K18655; EC 5.6.2.7]
122298927: protein GLE1-like [K18723]
122314113: protein GLE1 isoform X1 [K18723]
122301118: DEAD-box ATP-dependent RNA helicase 15-like [K12812; EC 5.6.2.7]
122316456: DEAD-box ATP-dependent RNA helicase 15-like [K12812; EC 5.6.2.7]
122283595: DEAD-box ATP-dependent RNA helicase 15-like [K12812; EC 5.6.2.7]
122319149: DEAD-box ATP-dependent RNA helicase 15 [K12812; EC 5.6.2.7]
122314195: partner of Y14 and mago-like [K14294]
122309308: partner of Y14 and mago-like [K14294]
122292941: serine/arginine repetitive matrix protein 1 isoform X1 [K13171]
122279926: mRNA-capping enzyme-like isoform X1 [K13917; EC 2.7.7.50, 3.6.1.74]
122275567: mRNA-capping enzyme isoform X1 [K13917; EC 2.7.7.50, 3.6.1.74]
122282645: mRNA cap guanine-N7 methyltransferase 1-like [K00565; EC 2.1.1.56]
122290881: mRNA cap guanine-N7 methyltransferase 2 isoform X1 [K00565; EC 2.1.1.56]
122294106: transcription initiation factor TFIID subunit 15b [K13098]
122314266: polyadenylate-binding protein 2-like [K14396]
122303646: polyadenylate-binding protein 2-like [K14396]
122317266: polyadenylate-binding protein 1-like [K14396]
122319282: polyadenylate-binding protein 2-like [K14396]
122304321: pre-mRNA cleavage factor Im 25 kDa subunit 1 isoform X1 [K14397]
122303233: pre-mRNA cleavage factor Im 25 kDa subunit 2 [K14397]
122307928: pre-mRNA cleavage factor Im 25 kDa subunit 2-like [K14397]
122281179: uncharacterized PE-PGRS family protein PE_PGRS54-like [K14398]
122290200: aspartate, glycine, lysine and serine-rich protein isoform X1 [K14398]
122309472: cleavage and polyadenylation specificity factor subunit 6 [K14398]
122295373: nuclear poly(A) polymerase 1-like [K14376; EC 2.7.7.19]
122295374: nuclear poly(A) polymerase 1-like isoform X1 [K14376; EC 2.7.7.19]
122299287: nuclear poly(A) polymerase 1-like [K14376; EC 2.7.7.19]
122281887: nuclear poly(A) polymerase 4-like isoform X1 [K14376; EC 2.7.7.19]
122316796: nuclear poly(A) polymerase 4 [K14376; EC 2.7.7.19]
122317740: nuclear poly(A) polymerase 3 isoform X1 [K14376; EC 2.7.7.19]
122319077: nuclear poly(A) polymerase 4-like [K14376; EC 2.7.7.19]
122302489: protein CLP1 homolog [K14399; EC 2.7.1.78]
122307614: protein CLP1 homolog [K14399; EC 2.7.1.78]
122279136: polyadenylation and cleavage factor homolog 4 [K14400]
122275815: polyadenylation and cleavage factor homolog 4-like isoform X1 [K14400]
122278774: polyadenylation and cleavage factor homolog 4 [K14400]
122307008: cleavage and polyadenylation specificity factor subunit 1 isoform X1 [K14401]
122303253: cleavage and polyadenylation specificity factor subunit 2 [K14402]
122313398: cleavage and polyadenylation specificity factor subunit 3-I-like [K14403; EC 3.1.27.-]
122313399: cleavage and polyadenylation specificity factor subunit 3-I-like isoform X1 [K14403; EC 3.1.27.-]
122276188: 30-kDa cleavage and polyadenylation specificity factor 30-like [K14404]
122279008: 30-kDa cleavage and polyadenylation specificity factor 30-like [K14404]
122291792: uncharacterized protein LOC122291792 [K14404]
122292020: flowering time control protein FY-like [K15542]
122294320: flowering time control protein FY-like isoform X1 [K15542]
122302625: protein ANTHESIS POMOTING FACTOR 1 [K14962]
122274768: protein ANTHESIS POMOTING FACTOR 1 [K14962]
122277103: serine/threonine-protein phosphatase PP1-like [K06269; EC 3.1.3.16]
122300691: serine/threonine-protein phosphatase PP1 isozyme 2-like isoform X1 [K06269; EC 3.1.3.16]
122281218: serine/threonine-protein phosphatase PP1 isoform X1 [K06269; EC 3.1.3.16]
122301442: serine/threonine-protein phosphatase PP1 isozyme 4 [K06269; EC 3.1.3.16]
122317127: serine/threonine-protein phosphatase PP1-like [K06269; EC 3.1.3.16]
122319071: serine/threonine-protein phosphatase PP1 [K06269; EC 3.1.3.16]
122291525: serine/threonine-protein phosphatase PP1-like [K06269; EC 3.1.3.16]
122275674: serine/threonine-protein phosphatase PP1-like [K06269; EC 3.1.3.16]
122294364: serine/threonine-protein phosphatase PP1 [K06269; EC 3.1.3.16]
122295346: RNA polymerase II subunit [K15544; EC 3.1.3.16]
122289918: cleavage stimulation factor subunit 50 [K14406]
122297306: LOW QUALITY PROTEIN: cleavage stimulating factor 64 [K14407]
122299500: cleavage stimulating factor 64-like [K14407]
122299345: cleavage stimulation factor subunit 77 isoform X1 [K14408]
122276633: uncharacterized protein LOC122276633 [K06100]
122299223: uncharacterized protein LOC122299223 [K06100]
122276552: heterogeneous nuclear ribonucleoprotein 1-like [K14411]
122276656: heterogeneous nuclear ribonucleoprotein 1-like [K14411]
122279663: heterogeneous nuclear ribonucleoprotein 1-like isoform X1 [K14411]
122300650: heterogeneous nuclear ribonucleoprotein 1-like [K14411]
122281754: heterogeneous nuclear ribonucleoprotein 1-like [K14411]
122315928: heterogeneous nuclear ribonucleoprotein 1-like [K14411]
122290476: heterogeneous nuclear ribonucleoprotein 1-like isoform X1 [K14411]
122305377: heterogeneous nuclear ribonucleoprotein 1-like [K14411]
122305460: heterogeneous nuclear ribonucleoprotein 1 isoform X1 [K14411]
122305524: heterogeneous nuclear ribonucleoprotein A1-like 2 isoform X1 [K14411]
122306061: heterogeneous nuclear ribonucleoprotein 1-like [K14411]
122306138: heterogeneous nuclear ribonucleoprotein 1-like isoform X1 [K14411]
122319082: RNA-binding protein 1-like [K14411]
122296036: polyadenylate-binding protein 2-like [K13126]
122311070: polyadenylate-binding protein 8-like [K13126]
122297290: polyadenylate-binding protein 3 [K13126]
122299057: polyadenylate-binding protein 2-like [K13126]
122299237: polyadenylate-binding protein 3-like [K13126]
122301591: polyadenylate-binding protein 8-like [K13126]
122275369: polyadenylate-binding protein 7 [K13126]
122300978: eukaryotic peptide chain release factor subunit 1-3 [K03265]
122307262: eukaryotic peptide chain release factor subunit 1-3-like [K03265]
122299157: eukaryotic peptide chain release factor GTP-binding subunit ERF3A isoform X1 [K03267]
122280751: regulator of nonsense transcripts 1 homolog isoform X1 [K14326; EC 5.6.2.5, 5.6.2.3]
122289800: regulator of nonsense transcripts UPF2 isoform X1 [K14327]
122309982: uncharacterized protein LOC122309982 [K08873; EC 2.7.11.1]
122291229: protein SMG7-like [K14409]
122275775: protein SMG7-like isoform X1 [K14409]
122293247: protein SMG7-like isoform X1 [K14409]
122310616: serine/threonine-protein phosphatase PP2A catalytic subunit-like [K04382; EC 3.1.3.16]
122278971: serine/threonine-protein phosphatase PP2A-4 catalytic subunit [K04382; EC 3.1.3.16]
122313409: serine/threonine-protein phosphatase PP2A catalytic subunit [K04382; EC 3.1.3.16]
122290857: serine/threonine-protein phosphatase PP2A catalytic subunit [K04382; EC 3.1.3.16]
122294158: serine/threonine-protein phosphatase PP2A catalytic subunit-like [K04382; EC 3.1.3.16]
122296229: serine/threonine-protein phosphatase 2A 65 kDa regulatory subunit
122299346: serine/threonine-protein phosphatase 2A 65 kDa regulatory subunit
122295975: serine/threonine protein phosphatase 2A 55 kDa regulatory subunit
122299218: serine/threonine protein phosphatase 2A 55 kDa regulatory subunit
122300970: serine/threonine protein phosphatase 2A 55 kDa regulatory subunit
122281386: serine/threonine protein phosphatase 2A 55 kDa regulatory subunit
122281536: serine/threonine protein phosphatase 2A 55 kDa regulatory subunit
122300446: probable serine/threonine-protein phosphatase 2A regulatory subunit B'' subunit TON2 [K11583]
122315773: serine/threonine protein phosphatase 2A regulatory subunit B''beta-like isoform X1 [K11583]
122305357: serine/threonine protein phosphatase 2A regulatory subunit B''alpha-like [K11583]
122306054: serine/threonine protein phosphatase 2A regulatory subunit B''alpha-like isoform X1 [K11583]
122313193: serine/threonine protein phosphatase 2A 59 kDa regulatory subunit B' eta isoform-like [K11584]
122302699: serine/threonine protein phosphatase 2A 57 kDa regulatory subunit B' theta isoform-like [K11584]
122303776: serine/threonine protein phosphatase 2A 59 kDa regulatory subunit B' gamma isoform-like isoform X1 [K11584]
122317492: serine/threonine protein phosphatase 2A 57 kDa regulatory subunit B' kappa isoform-like [K11584]
122318453: serine/threonine protein phosphatase 2A 57 kDa regulatory subunit B' kappa isoform-like [K11584]
122307357: serine/threonine protein phosphatase 2A 57 kDa regulatory subunit B' theta isoform-like [K11584]
122307402: serine/threonine protein phosphatase 2A 59 kDa regulatory subunit B' gamma isoform-like [K11584]
122275760: serine/threonine protein phosphatase 2A 57 kDa regulatory subunit B' beta isoform-like [K11584]
122315642: HBS1-like protein isoform X1 [K14416]
122319382: HBS1-like protein [K14416]
122300266: protein PELOTA 1 [K06965]

Name of this pathway: mRNA surveillance pathway - Carya illinoinensis (pecan)
KEGG pathway cill03015
Class: Genetic Information Processing > Translation
